Polypeptide chain elongation in Pseudoalteromonas tunicata D2

Class: Protein biosynthesis. Proteins placed by automatic annotation (unreviewed entries).

Other members. Genes: efp (PTD2_04146, A4C5A0)
